MapMan bin: RNA processing > organelle machinery > RNA modification > C-to-U RNA editing > PPR-type RNA editing factor activities > RNA editing factor (CRR21)
Species: Glycine max
Database: MapMan bin assignment (MapMan store resource 533)
Identifier: 16.6.2.2.4.44
Parent bin: RNA processing > organelle machinery > RNA modification > C-to-U RNA editing > PPR-type RNA editing factor activities

Genes assigned to this bin (1):
- LOC100806010 (pentatricopeptide repeat-containing protein At5g55740, chloroplastic)
